2795027.4 (emmamglass/ProbioticsAndWomensHealth): Vitamin B6 metabolism
Organism: Capnocytophaga periodontitidis
8 reactions and 5 genes.
The model file names no subsystems; reactions are grouped by the subsystem or pathway that their identifiers have in BiGG, VMH, KEGG or MetaCyc, so a group may be only a fragment of its pathway.
Identifiers like capn:CBG49_09615 are KEGG genes, often of other species, which seem to stand in for this genome's matching genes.

reaction | equation | compartment | EC | gene rule | PMID
NAD-dependent threonine 4-phosphate dehydrogenase | 4-(Phosphonooxy)-threonine + NAD <-> 2-Amino-3-oxo-4-phosphonooxybutyrate + NADH + H+ | cytosol | 1.1.1.262 | capn:CBG49_09615 or rhj:HZY79_12550 | -
rxn05116 | H+ + 2-Amino-3-oxo-4-phosphonooxybutyrate -> 3-Amino-2-oxopropyl phosphate + CO2 | cytosol | - | capn:CBG49_09615 or rhj:HZY79_12550 | -
pyridoxine 5'-phosphate synthase | 3-Amino-2-oxopropyl phosphate + 1-deoxy-D-xylulose5-phosphate -> 2 H2O + Phosphate + H+ + Pyridoxine phosphate | cytosol | 2.6.99.2 | capn:CBG49_00185 | -
1.4.3.5 (Plastidal) | Pyridoxine phosphate + O2 -> Pyridoxal phosphate + H2O2 | cytosol | 1.4.3.5 | capn:CBG49_07445 | -
O-Phospho-4-hydroxy-L-threonine:2-oxoglutarate aminotransferase | 4-(Phosphonooxy)-threonine + 2-Oxoglutarate <-> 2-Oxo-3-hydroxy-4-phosphobutanoate + L-Glutamate | cytosol | 2.6.1.52 | cspu:CGC55_04410 | -
1.4.3.5 (Plastidal) | Pyridoxamine phosphate + H2O + O2 -> NH3 + Pyridoxal phosphate + H2O2 | cytosol | 1.4.3.5 | capn:CBG49_07445 | -
Pyridoxine:oxygen oxidoreductase (deaminating) | Pyridoxol + O2 -> Pyridoxal + H2O2 | cytosol | 1.1.3.12, 1.4.3.5 | capn:CBG49_07445 | -
Pyridoxamine:oxygen oxidoreductase (deaminating) | PM + H2O + O2 -> NH3 + H2O2 + Pyridoxal | cytosol | 1.4.3.5 | capn:CBG49_07445 | -